Pyridoxal phosphate biosynthesis in Halocella SP3-1

Genome GCF_003953885.1 (Clostridia); 3 of 8 orthologous groups present.

- PdxB, 4-phosphoerythronate dehydrogenase (COG1052; EC 1.1.1.290): D7D81_RS10470 (WP_125989774.1, 320 aa), D7D81_RS19325 (WP_286169986.1, 326 aa)
- dxs, Deoxyxylulose-5-phosphate synthase (COG1154; EC 2.2.1.7): D7D81_RS14130 (WP_125990713.1, 636 aa)
- pdxA, 4-hydroxy-L-threonine phosphate dehydrogenase PdxA (COG1995; EC 1.1.1.262): D7D81_RS02110 (WP_286170079.1, 330 aa), D7D81_RS02310 (WP_125986943.1, 342 aa)
Not found in this genome: pdxJ (COG0854), pdxK (COG2240), pdxH (COG0259), SNZ1 (COG0214), SNZ2 (COG0311)
